Organism: Ostreococcus lucimarinus
Source: MapMan bin assignment (Mercator4 X4, Ensembl Plants 39)

Genes assigned to this bin (1):
- srrA (predicted protein)

MapMan bin: Protein translocation > endoplasmic reticulum > co-translational insertion system > SRP (signal recognition particle) receptor complex > SR-alpha component
Identifier: 23.3.1.2.1
Parent bin: Protein translocation > endoplasmic reticulum > co-translational insertion system > SRP (signal recognition particle) receptor complex
